Organism: Candidatus Nitrososphaera evergladensis SR1. Proteins placed by automatic annotation (unreviewed entries).

Sub-pathway: L-tryptophan from chorismate
Step 1 of 5: anthranilate synthase (EC 4.1.3.27). Genes: NTE_01784 (A0A075MRX0)
  chorismate + L-glutamine = anthranilate + pyruvate + L-glutamate + H(+) [RHEA:21732]
Step 2 of 5: anthranilate phosphoribosyltransferase (EC 2.4.2.18). Genes: trpD (NTE_01907, A0A075MQY4)
  N-(5-phospho-beta-D-ribosyl)anthranilate + diphosphate = 5-phospho-alpha-D-ribose 1-diphosphate + anthranilate [RHEA:11768]
Step 4 of 5: indole-3-glycerol-phosphate synthase (EC 4.1.1.48). Genes: NTE_01914 (A0A075MS32)
  1-(2-carboxyphenylamino)-1-deoxy-D-ribulose 5-phosphate + H(+) = (1S,2R)-1-C-(indol-3-yl)glycerol 3-phosphate + CO2 + H2O [RHEA:23476]
Step 5 of 5: tryptophan synthase (EC 4.2.1.20). Genes: trpA (NTE_01912, A0A075MQY9), trpB (NTE_01913, A0A075MT43)
  (1S,2R)-1-C-(indol-3-yl)glycerol 3-phosphate + L-serine = D-glyceraldehyde 3-phosphate + L-tryptophan + H2O [RHEA:10532]

Pathway: L-tryptophan biosynthesis (amino-acid biosynthesis) in Candidatus Nitrososphaera evergladensis SR1.
